A KEGG organism pathway
Organism: Streptomyces phytohabitans (Prokaryotes > Bacteria > Actinomycetota > Streptomyces)
Projected from a reference pathway through KEGG orthologs, so not all of it need apply to this organism.
Only part of this genome's gene assignments is listed here.

Reactions:
- trans,trans-Farnesyl diphosphate => (1E,4S,5E,7R)-Germacra-1(10),5-dien-11-ol. trans,trans-Farnesyl diphosphate + H2O <=> (1E,4S,5E,7R)-Germacra-1(10),5-dien-11-ol + Diphosphate (R07647, EC 4.2.3.22). Catalysed by germacradienol/geosmin synthase: ABXR15_05345.
- (1E,4S,5E,7R)-Germacra-1(10),5-dien-11-ol => Geosmin. (1E,4S,5E,7R)-Germacra-1(10),5-dien-11-ol + H2O <=> Geosmin + Acetone (R09487, EC 4.1.99.16). Catalysed by germacradienol/geosmin synthase: ABXR15_05345.
- trans,trans-Farnesyl diphosphate => (-)-Germacrene D. trans,trans-Farnesyl diphosphate <=> (-)-Germacrene D + Diphosphate (R07648, EC 4.2.3.75). Catalysed by germacradienol/geosmin synthase: ABXR15_05345.

The pathway described above: Sesquiterpenoid and triterpenoid biosynthesis - Streptomyces phytohabitans
KEGG pathway spih00909
Class: Metabolism > Metabolism of terpenoids and polyketides
